L-proline degradation into L-glutamate in Polyangium spumosum

Class: Amino-acid degradation. Proteins placed by automatic annotation (unreviewed entries).

Sub-pathway: L-glutamate from L-proline
Step 2 of 2: L-glutamate gamma-semialdehyde dehydrogenase (EC 1.2.1.88). Genes: pruA (GF068_04070, A0A6N7PQG9)
  L-glutamate 5-semialdehyde + NAD(+) + H2O = L-glutamate + NADH + 2 H(+) [RHEA:30235]
